L-proline degradation into L-glutamate in Steroidobacter agaridevorans

Class: Amino-acid degradation. Proteins placed by automatic annotation (unreviewed entries).

Sub-pathway: L-glutamate from L-proline
Step 2 of 2: L-glutamate gamma-semialdehyde dehydrogenase (EC 1.2.1.88); proline dehydrogenase (EC 1.5.5.2). Genes: putA_3 (GCM10011487_64370, A0A829YM35)
  L-glutamate 5-semialdehyde + NAD(+) + H2O = L-glutamate + NADH + 2 H(+) [RHEA:30235]
  L-proline + a quinone = (S)-1-pyrroline-5-carboxylate + a quinol + H(+) [RHEA:23784]
